Entner-Doudoroff pathway in Alteromonas profundi

Class: Carbohydrate metabolism. Proteins placed by automatic annotation (unreviewed entries).

Member: phosphogluconate dehydratase (EC 4.2.1.12). Genes: edd (GTH32_05255, A0A7X5RK49)
  6-phospho-D-gluconate = 2-dehydro-3-deoxy-6-phospho-D-gluconate + H2O [RHEA:17277]
